Gastric cancer - Camelus ferus (Wild Bactrian camel)
KEGG pathway cfr05226
Organism: Camelus ferus (Wild Bactrian camel) (Eukaryotes > Animals > Mammals > Artiodactyla)
Projected from a reference pathway through KEGG orthologs, so not all of it need apply to this organism.
Class: Human Diseases > Cancer: specific types

## Interactions and regulation (reference wiring, genes placed by orthology)
  CDX2 induces expression of MUC2/116666693 [MUC2], CDH17, REG4 and ABCB1.
  CDX2 represses expression of SHH.
  WNT1 group (WNT1, WNT2, WNT2B, WNT3A, WNT3, WNT4, WNT5A, WNT5B, WNT6, WNT7A, WNT7B, WNT8B, WNT8A, WNT9A, WNT9B, WNT10A, WNT10B, WNT11, WNT16) activates the complex of LRP6/LRP5 + FZD1 group (FZD1, FZD2, FZD3, FZD4, FZD5, FZD8, FZD6, FZD9, FZD10).
  FZD1 group activates DVL1/DVL3/DVL2.
  DVL1/DVL3/DVL2 binds FRAT1/FRAT2.
  DVL1/DVL3/DVL2 inhibits GSK3B.
  The complex of AXIN1/AXIN2 + APC2/APC + GSK3B inhibits the complex of CSNK1A1/106730358 [CSNK1A]/116666301 [CSNK1A] + CTNNB1 by phosphorylation.
  CTNNB1 activates TCF7 group (TCF7, TCF7L1, TCF7L2, LEF1).
  TCF7 group induces expression of MYC and CCND1.
  Retinoate/9-cis-Retinoic acid activates the complex of RARB + RXRA/RXRB/RXRG (this link is lost in the disease state).
  TP53 has lost its interaction with CDKN1A, GADD45A/GADD45B/GADD45G, 102512073 [BAX], BAK1, DDB2 and POLK.
  EGF activates the complex of ERBB2 + EGFR.
  The complex of ERBB2 + EGFR activates SHC1 group (SHC1, SHC2, SHC3, SHC4) and PIK3CD group (PIK3CD, PIK3CB, PIK3CA, PIK3R2, PIK3R1, 102505690 [PIK3R1_2_3]).
  SHC1 group activates GRB2.
  GRB2 activates SOS1/SOS2.
  SOS1/SOS2 activates HRAS/KRAS/NRAS.
  HRAS/KRAS/NRAS activates ARAF/BRAF/RAF1.
  ARAF/BRAF/RAF1 activates MAP2K1/MAP2K2 by phosphorylation.
  MAP2K1/MAP2K2 activates MAPK1/MAPK3 by phosphorylation.
  PIK3CD group activates Phosphatidylinositol-3,4,5-trisphosphate.
  Phosphatidylinositol-3,4,5-trisphosphate activates AKT2 group (AKT2, AKT3, AKT1, 102519101 [AKT]).
  AKT2 group indirectly activates MTOR.
  AKT2 group inhibits TP53 by phosphorylation.
  TP53 inhibits BCL2.
  MTOR activates RPS6KB1/RPS6KB2.
  TERT activates DNA.
  TGFB1/TGFB2/TGFB3 activates the complex of TGFBR1 + TGFBR2.
  The complex of TGFBR1 + TGFBR2 has lost its interaction with SMAD2/SMAD3.
  SMAD2/SMAD3 binds SMAD4.
  SMAD2/SMAD3 induces expression of CDKN2B and CDKN1A (this link is lost in the disease state).
  CDKN1B inhibits the complex of CCNE2/CCNE1 + CDK2 (this link is lost in the disease state).
  The complex of CCNE2/CCNE1 + CDK2 phosphorylates RB1.
  RB1 dissociates from E2F1/E2F2/E2F3.
  102518832 [CDH1] binds CTNNA2/CTNNA1/CTNNA3 and JUP.
  102518832 [CDH1] binds CTNNB1 (missing interaction).
  HGF activates 102504138 [MET].
  102504138 [MET] activates GRB2 and GAB1.
  GAB1 activates PIK3CD group.
  AKT2 group inhibits GSK3B.
  FGF1 group (FGF1, FGF2, FGF20, FGF6, FGF16, FGF8, FGF10, FGF7, FGF5, FGF17, FGF22, FGF9, FGF18, FGF4, FGF3, FGF19, FGF21, FGF23) activates FGFR2.
  FGFR2 activates GRB2 and GAB1.
  TERT activates DNA.
  TP53 induces expression of CDKN1A, GADD45A/GADD45B/GADD45G, 102512073 [BAX], BAK1, DDB2 and POLK (this link is lost in the disease state).

## Genes
  WNT2 (102505341): protein Wnt-2 [K00182]
  WNT2B (102517871): protein Wnt-2b isoform X1 [K00182]
  WNT3A (102513236): protein Wnt-3a [K00312]
  WNT3 (102513805): proto-oncogene Wnt-3 isoform X2 [K00312]
  WNT4 (102522577): protein Wnt-4 isoform X1 [K00408]
  WNT5A (102505627): LOW QUALITY PROTEIN: protein Wnt-5a [K00444]
  WNT5B (102515730): protein Wnt-5b [K00444]
  WNT6 (102511574): protein Wnt-6 isoform X1 [K00445]
  WNT7A (102506800): protein Wnt-7a isoform X1 [K00572]
  WNT7B (102519277): protein Wnt-7b isoform X1 [K00572]
  WNT8B (102507167): protein Wnt-8b [K00714]
  WNT8A (102514705): protein Wnt-8a [K00714]
  PIK3CD (102518643): LOW QUALITY PROTEIN: phosphatidylinositol 4,5-bisphosphate 3-kinase catalytic subunit delta isoform [K00922; EC 2.7.1.153]
  PIK3CB (102519994): phosphatidylinositol 4,5-bisphosphate 3-kinase catalytic subunit beta isoform [K00922; EC 2.7.1.153]
  PIK3CA (102523502): phosphatidylinositol 4,5-bisphosphate 3-kinase catalytic subunit alpha isoform [K00922; EC 2.7.1.153]
  WNT9A (102513485): protein Wnt-9a isoform X1 [K01064]
  WNT9B (102514532): protein Wnt-9b [K01064]
  WNT10A (102511822): protein Wnt-10a [K01357]
  WNT10B (102514687): protein Wnt-10b [K01357]
  WNT11 (102508550): protein Wnt-11 isoform X1 [K01384]
  WNT16 (102505757): protein Wnt-16 [K01558]
  APC2 (102521446): LOW QUALITY PROTEIN: adenomatous polyposis coli protein 2 [K02085]
  APC (102522612): adenomatous polyposis coli protein isoform X1 [K02085]
  CTNNB1 (102508568): catenin beta-1 [K02105]
  AXIN1 (102508916): axin-1 isoform X1 [K02157]
  102512073: ferritin light chain isoform X1 [K02159]
  BCL2 (102518434): apoptosis regulator Bcl-2 isoform X1 [K02161]
  CDK2 (102504649): cyclin-dependent kinase 2 isoform X1 [K02206; EC 2.7.11.22]
  FZD2 (102513375): frizzled-2 isoform X2 [K02235]
  FZD3 (102507159): frizzled-3 [K02329]
  DVL1 (102504125): segment polarity protein dishevelled homolog DVL-1 isoform X1 [K02353]
  DVL3 (102508928): segment polarity protein dishevelled homolog DVL-3 isoform X1 [K02353]
  DVL2 (102516993): segment polarity protein dishevelled homolog DVL-2 isoform X1 [K02353]
  FZD4 (102517229): frizzled-4 [K02354]
  FZD5 (102511876): frizzled-5 [K02375]
  FZD8 (116661461): frizzled-8 [K02375]
  FZD6 (102510205): frizzled-6 [K02376]
  FZD1 (102515569): frizzled-1 [K02432]
  TCF7 (102519063): LOW QUALITY PROTEIN: transcription factor 7 [K02620]
  102505690: phosphoinositide-3-kinase regulatory subunit alpha/beta/delta [K02649]
  PIK3R2 (102513205): phosphatidylinositol 3-kinase regulatory subunit beta isoform X1 [K02649]
  PIK3R1 (102520923): phosphatidylinositol 3-kinase regulatory subunit alpha isoform X2 [K02649]
  HRAS (102524334): GTPase HRas isoform X1 [K02833]
  FZD9 (102522470): frizzled-9 [K02842]
  FZD10 (102523163): frizzled-10 [K02842]
  LRP6 (102519762): low-density lipoprotein receptor-related protein 6 isoform X1 [K03068]
  LRP5 (102519822): low-density lipoprotein receptor-related protein 5 isoform X1 [K03068]
  FRAT1 (116667094): proto-oncogene FRAT1 [K03069]
  GSK3B (102504696): glycogen synthase kinase-3 beta isoform X1 [K03083; EC 2.7.11.26]
  FRAT2 (116667093): GSK-3-binding protein FRAT2 [K03096]
  SOS1 (102507247): son of sevenless homolog 1 isoform X1 [K03099]
  SOS2 (102517014): son of sevenless homolog 2 [K03099]
  WNT1 (102521780): proto-oncogene Wnt-1 [K03209]
  POLK (102507560): DNA polymerase kappa isoform X1 [K03511; EC 2.7.7.7]
  EGF (102523769): pro-epidermal growth factor isoform X1 [K04357]
  FGF20 (102504464): fibroblast growth factor 20 [K04358]
  FGF6 (102506593): fibroblast growth factor 6 [K04358]
  FGF16 (102506716): fibroblast growth factor 16 [K04358]
  FGF8 (102506811): fibroblast growth factor 8 [K04358]
  FGF10 (102513465): fibroblast growth factor 10 [K04358]
  FGF7 (102519120): fibroblast growth factor 7 [K04358]
  FGF5 (102520066): fibroblast growth factor 5 isoform X1 [K04358]
  FGF17 (102522544): fibroblast growth factor 17 isoform X1 [K04358]
  FGF22 (102523201): fibroblast growth factor 22 isoform X1 [K04358]
  FGF9 (102523878): fibroblast growth factor 9 isoform X5 [K04358]
  FGF18 (102524081): fibroblast growth factor 18 isoform X1 [K04358]
  FGF4 (116666646): fibroblast growth factor 4 [K04358]
  FGF3 (116666647): fibroblast growth factor 3 [K04358]
  EGFR (102504272): LOW QUALITY PROTEIN: epidermal growth factor receptor [K04361; EC 2.7.10.1]
  GRB2 (102515306): growth factor receptor-bound protein 2 [K04364]
  BRAF (102524100): serine/threonine-protein kinase B-raf [K04365; EC 2.7.11.1]
  RAF1 (102517521): RAF proto-oncogene serine/threonine-protein kinase isoform X1 [K04366; EC 2.7.11.1]
  MAP2K1 (102515937): dual specificity mitogen-activated protein kinase kinase 1 [K04368; EC 2.7.12.2]
  MAP2K2 (102511209): dual specificity mitogen-activated protein kinase kinase 2 isoform X1 [K04369; EC 2.7.12.2]
  MAPK1 (102517586): mitogen-activated protein kinase 1 [K04371; EC 2.7.11.24]
  MAPK3 (102521659): mitogen-activated protein kinase 3 [K04371; EC 2.7.11.24]
  MYC (102511086): myc proto-oncogene protein [K04377]
  AXIN2 (102508329): axin-2 isoform X2 [K04385]
  TGFBR2 (102509744): TGF-beta receptor type-2 isoform X1 [K04388; EC 2.7.11.30]
  GADD45A (102508482): LOW QUALITY PROTEIN: growth arrest and DNA damage-inducible protein GADD45 alpha [K04402]
  GADD45B (102516207): growth arrest and DNA damage-inducible protein GADD45 beta [K04402]
  GADD45G (116660720): growth arrest and DNA damage-inducible protein GADD45 gamma [K04402]
  TP53 (102524476): cellular tumor antigen p53 [K04451]
  AKT2 (102503460): RAC-beta serine/threonine-protein kinase isoform X1 [K04456; EC 2.7.11.1]
  AKT3 (102515350): RAC-gamma serine/threonine-protein kinase isoform X1 [K04456; EC 2.7.11.1]
  102519101: RAC-gamma serine\/threonine-protein kinase-like [K04456; EC 2.7.11.1]
  AKT1 (106729149): LOW QUALITY PROTEIN: RAC-alpha serine/threonine-protein kinase [K04456; EC 2.7.11.1]
  TCF7L1 (102516787): transcription factor 7-like 1 [K04490]
  TCF7L2 (102510763): transcription factor 7-like 2 isoform X1 [K04491]
  LEF1 (102510619): lymphoid enhancer-binding factor 1 isoform X2 [K04492]
  SMAD2 (102508588): mothers against decapentaplegic homolog 2 isoform X1 [K04500]
  SMAD4 (102507868): mothers against decapentaplegic homolog 4 isoform X1 [K04501]
  CCND1 (102518309): G1/S-specific cyclin-D1 [K04503]
  TGFBR1 (102522485): TGF-beta receptor type-1 isoform X1 [K04674; EC 2.7.11.30]
  CDKN2B (116663067): cyclin-dependent kinase 4 inhibitor B [K04685]
  RPS6KB1 (102511731): ribosomal protein S6 kinase beta-1 isoform X1 [K04688; EC 2.7.11.1]
  RPS6KB2 (102518322): LOW QUALITY PROTEIN: ribosomal protein S6 kinase beta-2 [K04688; EC 2.7.11.1]
  ERBB2 (102519604): receptor tyrosine-protein kinase erbB-2 [K05083; EC 2.7.10.1]
  FGFR2 (102516073): fibroblast growth factor receptor 2 isoform X1 [K05093; EC 2.7.10.1]
  102504138: hepatocyte growth factor receptor isoform X3 [K05099; EC 2.7.10.1]
  HGF (102515749): hepatocyte growth factor isoform X2 [K05460]
  ABCB1 (102511767): LOW QUALITY PROTEIN: ATP-dependent translocase ABCB1 [K05658; EC 7.6.2.2]
  102518832: cadherin-1 isoform X2 [K05689]
  CTNNA2 (102513909): catenin alpha-2 isoform X3 [K05691]
  CTNNA1 (102519547): catenin alpha-1 [K05691]
  CTNNA3 (102520395): catenin alpha-3 isoform X1 [K05691]
  SHC1 (102524489): SHC-transforming protein 1 isoform X1 [K06279]
  RB1 (102516870): retinoblastoma-associated protein isoform X1 [K06618]
  E2F3 (102513737): transcription factor E2F3 isoform X1 [K06620]
  CDKN1B (102518884): cyclin-dependent kinase inhibitor 1B [K06624]
  CDKN1A (102509404): cyclin-dependent kinase inhibitor 1 isoform X2 [K06625]
  CCNE2 (102512815): G1/S-specific cyclin-E2 isoform X1 [K06626]
  CCNE1 (102516466): G1/S-specific cyclin-E1 [K06626]
  CDH17 (102515563): cadherin 17, LI cadherin [K06811]
  MTOR (102510836): serine/threonine-protein kinase mTOR isoform X1 [K07203; EC 2.7.11.1]
  KRAS (102516372): GTPase KRas isoform X1 [K07827]
  NRAS (102509562): GTPase NRas [K07828]
  RXRA (102518674): retinoic acid receptor RXR-alpha isoform X1 [K08524]
  RXRB (102517692): retinoic acid receptor RXR-beta isoform X1 [K08525]
  RXRG (102517333): retinoic acid receptor RXR-gamma isoform X1 [K08526]
  RARB (102522439): retinoic acid receptor beta isoform X2 [K08528]
  MLH1 (102517643): DNA mismatch repair protein Mlh1 isoform X2 [K08734]
  ARAF (102506774): serine/threonine-protein kinase A-Raf isoform X1 [K08845; EC 2.7.11.1]
  CSNK1A1 (102511594): casein kinase I isoform X1 [K08957; EC 2.7.11.1]
  106730358: casein kinase I-like [K08957; EC 2.7.11.1]
  116666301: casein kinase I-like [K08957; EC 2.7.11.1]
  E2F2 (102515523): transcription factor E2F2 [K09389]
  GAB1 (102512457): GRB2-associated-binding protein 1 isoform X1 [K09593]
  JUP (102515318): junction plakoglobin [K10056]
  DDB2 (102523860): DNA damage-binding protein 2 isoform X4 [K10140]
  MUC2 (102518704): mucin-2 [K10955]
  116666693: mucin-2 [K10955]
  TERT (102510014): telomerase reverse transcriptase isoform X1 [K11126; EC 2.7.7.49]
  SHH (102522058): sonic hedgehog protein [K11988]
  TGFB1 (102509937): transforming growth factor beta-1 proprotein isoform X1 [K13375]
  TGFB2 (102505811): transforming growth factor beta-2 proprotein isoform X1 [K13376]
  TGFB3 (102517948): transforming growth factor beta-3 proprotein [K13377]
  BAK1 (102513729): bcl-2 homologous antagonist/killer isoform X1 [K14021]
  SHC2 (102506382): SHC-transforming protein 2 isoform X1 [K17447]
  SHC3 (102508169): SHC-transforming protein 3 [K17448]
  SHC4 (102517753): SHC-transforming protein 4 [K17449]
  E2F1 (102517851): transcription factor E2F1 [K17454]
  FGF1 (102513829): fibroblast growth factor 1 isoform X1 [K18496]
  FGF2 (116658259): LOW QUALITY PROTEIN: fibroblast growth factor 2 [K18497]
  CDX2 (102507934): homeobox protein CDX2 [K22234]
  REG4 (102513350): regenerating islet-derived protein 4 [K22244]
  FGF23 (102510802): fibroblast growth factor 23 [K22428]
  FGF21 (102514176): fibroblast growth factor 21 [K22429]
  FGF19 (116666645): fibroblast growth factor 19 [K22603]
  SMAD3 (102523073): mothers against decapentaplegic homolog 3 isoform X1 [K23605]
